A KEGG organism pathway
Organism: Adlercreutzia hattorii (Prokaryotes > Bacteria > Actinomycetota > Adlercreutzia)
Projected from a reference pathway through KEGG orthologs, so not all of it need apply to this organism.

Reaction sequence 1
Step 1: D-Fructose 6-phosphate => D-Glucosamine 6-phosphate. L-Glutamine + D-Fructose 6-phosphate <=> L-Glutamate + D-Glucosamine 6-phosphate (R00768, EC 2.6.1.16). Catalysed by glutamine---fructose-6-phosphate transaminase (isomerizing): glmS (ADCFC_17380).
Step 2: D-Glucosamine 6-phosphate <=> alpha-D-Glucosamine 1-phosphate. alpha-D-Glucosamine 1-phosphate <=> D-Glucosamine 6-phosphate (R02060, EC 5.4.2.10). Catalysed by phosphoglucosamine mutase: glmM (ADCFC_04140).
Step 3: alpha-D-Glucosamine 1-phosphate => N-Acetyl-alpha-D-glucosamine 1-phosphate. Acetyl-CoA + alpha-D-Glucosamine 1-phosphate <=> CoA + N-Acetyl-alpha-D-glucosamine 1-phosphate (R05332, EC 2.3.1.157). Catalysed by bifunctional UDP-N-acetylglucosamine pyrophosphorylase / glucosamine-1-phosphate N-acetyltransferase: ADCFC_08090.
Step 4: N-Acetyl-alpha-D-glucosamine 1-phosphate => UDP-N-acetyl-alpha-D-glucosamine. UTP + N-Acetyl-alpha-D-glucosamine 1-phosphate <=> Diphosphate + UDP-N-acetyl-alpha-D-glucosamine (R00416, EC 2.7.7.23). Catalysed by bifunctional UDP-N-acetylglucosamine pyrophosphorylase / glucosamine-1-phosphate N-acetyltransferase: ADCFC_08090.
Step 5: UDP-N-acetyl-alpha-D-glucosamine => UDP-N-acetyl-3-(1-carboxyvinyl)-D-glucosamine. Phosphoenolpyruvate + UDP-N-acetyl-alpha-D-glucosamine <=> UDP-N-acetyl-3-(1-carboxyvinyl)-D-glucosamine + Orthophosphate (R00660, EC 2.5.1.7). Catalysed by UDP-N-acetylglucosamine 1-carboxyvinyltransferase: ADCFC_10580.
Step 6: UDP-N-acetyl-3-(1-carboxyvinyl)-D-glucosamine => UDP-N-acetylmuramate. UDP-N-acetylmuramate + NAD+ <=> UDP-N-acetyl-3-(1-carboxyvinyl)-D-glucosamine + NADH + H+ (R03191, EC 1.3.1.98). Catalysed by UDP-N-acetylmuramate dehydrogenase: arcA_1 (ADCFC_09490), ADCFC_22770. Alternatively: UDP-N-acetylmuramate + NADP+ <=> UDP-N-acetyl-3-(1-carboxyvinyl)-D-glucosamine + NADPH + H+ (R03192, EC 1.3.1.98). Catalysed by UDP-N-acetylmuramate dehydrogenase: arcA_1, ADCFC_22770.

Reaction sequence 2
Step 1: alpha-D-Galactose => alpha-D-Galactose 1-phosphate. ATP + alpha-D-Galactose <=> ADP + alpha-D-Galactose 1-phosphate (R01092, EC 2.7.1.6). Catalysed by galactokinase: ADCFC_07090.
Step 2: alpha-D-Galactose 1-phosphate <=> UDP-alpha-D-galactose. UDP-glucose + alpha-D-Galactose 1-phosphate <=> D-Glucose 1-phosphate + UDP-alpha-D-galactose (R00955, EC 2.7.7.12). Catalysed by UDPglucose--hexose-1-phosphate uridylyltransferase: ADCFC_07100.

Reaction sequence 3
Step 1: UDP-glucose <=> UDP-alpha-D-galactose (R00291, EC 5.1.3.2). Catalysed by UDP-glucose 4-epimerase: ADCFC_02560.
Step 2: UDP-alpha-D-galactose <=> UDP-alpha-D-galactofuranose (R00505, EC 5.4.99.9). Catalysed by UDP-galactopyranose mutase: rhlE-2 (ADCFC_13420).

Further reactions
  D-Glucose 1-phosphate <=> UDP-glucose. UTP + D-Glucose 1-phosphate <=> Diphosphate + UDP-glucose (R00289, EC 2.7.7.9). Catalysed by UTP--glucose-1-phosphate uridylyltransferase: ADCFC_18140.
  D-Glucosamine 6-phosphate => D-Fructose 6-phosphate. D-Glucosamine 6-phosphate + H2O <=> D-Fructose 6-phosphate + Ammonia (R00765, EC 3.5.99.6). Catalysed by glucosamine-6-phosphate deaminase: nagB (ADCFC_06130).
  UDP-N-acetyl-alpha-D-glucosamine <=> UDP-N-acetyl-D-mannosamine (R00420, EC 5.1.3.14). Catalysed by UDP-N-acetylglucosamine 2-epimerase (non-hydrolysing): ADCFC_16980.
  Chitobiose => N-Acetyl-D-glucosamine. Chitobiose + H2O <=> 2 N-Acetyl-D-glucosamine (R00022, EC 3.2.1.52). Catalysed by beta-N-acetylhexosaminidase: ADCFC_22840.
  alpha-D-Glucose 6-phosphate <=> beta-D-Fructose 6-phosphate (R02740, EC 5.3.1.9). Catalysed by glucose-6-phosphate isomerase: ADCFC_02770.
  alpha-D-Glucose 6-phosphate <=> D-Fructose 6-phosphate (R13199, EC 5.3.1.9). Catalysed by glucose-6-phosphate isomerase: ADCFC_02770.
  D-Glucose 1-phosphate => dTDP-glucose. dTTP + D-Glucose 1-phosphate <=> Diphosphate + dTDP-glucose (R02328, EC 2.7.7.24). Catalysed by glucose-1-phosphate thymidylyltransferase: rfbA (ADCFC_15490), aroC (ADCFC_16710).
  UDP-L-arabinose <=> UDP-L-arabinofuranose (R09009, EC 5.4.99.9). Catalysed by UDP-galactopyranose mutase: rhlE-2.

The pathway described above: Amino sugar and nucleotide sugar metabolism - Adlercreutzia hattorii
KEGG pathway ahat00520
Class: Metabolism > Glycan biosynthesis and metabolism

Modules complete in this genome
  UDP-Gal biosynthesis, Gal => UDP-Gal (M00554)
  UDP-GlcNAc biosynthesis, prokaryotes, Fru-6P => UDP-GlcNAc (M00909)
  UDP-MurNAc biosynthesis, Fru-6P => UDP-MurNAc (M00995)
  UDP-Galf biosynthesis, UDP-Glc => UDP-Galf (M01004)
